Ubiquinone biosynthesis in Rahnella aquatilis CIP 78.65 = ATCC 33071

Class: Cofactor biosynthesis. Proteins placed by automatic annotation (unreviewed entries).

Member: chorismate lyase (EC 4.1.3.40). Genes: ubiC (Rahaq2_4200, H2IV54)
  chorismate = 4-hydroxybenzoate + pyruvate [RHEA:16505]
Member: 4-hydroxybenzoate polyprenyltransferase (EC 2.5.1.39). Genes: ubiA (Rahaq2_4199, H2IV53)
  all-trans-octaprenyl diphosphate + 4-hydroxybenzoate = 4-hydroxy-3-(all-trans-octaprenyl)benzoate + diphosphate [RHEA:27782]
Member: 2-methoxy-6-polyprenyl-1,4-benzoquinol methylase (EC 2.1.1.201); demethylmenaquinone methyltransferase (EC 2.1.1.163). Genes: ubiE (Rahaq2_4279, H2IVX7)
  a 2-methoxy-6-(all-trans-polyprenyl)benzene-1,4-diol + S-adenosyl-L-methionine = a 5-methoxy-2-methyl-3-(all-trans-polyprenyl)benzene-1,4-diol + S-adenosyl-L-homocysteine + H(+) [RHEA:28286]
  a 2-demethylmenaquinol + S-adenosyl-L-methionine = a menaquinol + S-adenosyl-L-homocysteine + H(+) [RHEA:42640]
Member: 4-hydroxy-3-polyprenylbenzoate decarboxylase (EC 4.1.1.98). Genes: ubiD (Rahaq2_4270, H2IVW8)
  a 4-hydroxy-3-(all-trans-polyprenyl)benzoate + H(+) = a 2-(all-trans-polyprenyl)phenol + CO2 [RHEA:41680]
Member: 3-demethylubiquinol 3-O-methyltransferase (EC 2.1.1.64); 2-polyprenyl-6-hydroxyphenol methylase (EC 2.1.1.222). Genes: ubiG (Rahaq2_1364, H2IPS7)
  a 3-demethylubiquinol + S-adenosyl-L-methionine = a ubiquinol + S-adenosyl-L-homocysteine + H(+) [RHEA:44380]
  a 3-(all-trans-polyprenyl)benzene-1,2-diol + S-adenosyl-L-methionine = a 2-methoxy-6-(all-trans-polyprenyl)phenol + S-adenosyl-L-homocysteine + H(+) [RHEA:31411]
Other members. Genes: ubiV (Rahaq2_0527, H2ISY8), ubiU (Rahaq2_0528, H2ISY9), ubiT (Rahaq2_0529, H2ISZ0), ubiK (Rahaq2_0646, H2IUH8), ubiB (Rahaq2_4277, H2IVX5), ubiJ (Rahaq2_4278, H2IVX6), Rahaq2_3226 (H2IX98), Rahaq2_3578 (H2J0Z7), Rahaq2_3579 (H2J0Z8)
